Ligand: GDF9
Organism: Equus caballus

Receptors in cell-cell communication lists:
1. ACVRL1: listed by ConnectomeDB2025; inferred from the human pair; PMID 14684852
2. BMPR2: listed by ConnectomeDB2025; inferred from the human pair; PMID 12135884
3. TGFBR1: listed by ConnectomeDB2025; inferred from the human pair; PMID 14684852